Gluconeogenesis in Cryptococcus amylolentus CBS 6039

Class: Carbohydrate biosynthesis. Proteins placed by automatic annotation (unreviewed entries).

Member: triose-phosphate isomerase (EC 5.3.1.1). Genes: L202_04469 (A0A1E3HRG2)
  D-glyceraldehyde 3-phosphate = dihydroxyacetone phosphate [RHEA:18585]
Member: phosphoenolpyruvate carboxykinase (ATP) (EC 4.1.1.49). Genes: L202_07752 (A0A1E3HCM8)
  oxaloacetate + ATP = phosphoenolpyruvate + ADP + CO2 [RHEA:18617]
Member: pyruvate carboxylase (EC 6.4.1.1). Genes: L202_05474 (A0A1E3HKM6)
  hydrogencarbonate + pyruvate + ATP = oxaloacetate + ADP + phosphate + H(+) [RHEA:20844]
